Organism: Paenibacillus psychroresistens. Proteins placed by automatic annotation (unreviewed entries).

Sub-pathway: heme O from protoheme
Step 1 of 1: heme o synthase (EC 2.5.1.141). Genes: ctaB (EHS13_08105, A0A6B8RWI7)
  heme b + (2E,6E)-farnesyl diphosphate + H2O = Fe(II)-heme o + diphosphate [RHEA:28070]

Pathway: heme O biosynthesis (porphyrin-containing compound metabolism) in Paenibacillus psychroresistens.
